A KEGG organism pathway
Organism: Variibacter gotjawalensis (Prokaryotes > Bacteria > Alphaproteobacteria > Variibacter)
Genes are placed on KEGG's reference pathway by orthology. The organism may not use every step.

Reactions
* Methylphosphonate => alpha-D-Ribose 1-methylphosphonate 5-triphosphate. ATP + Methylphosphonate <=> alpha-D-Ribose 1-methylphosphonate 5-triphosphate + Adenine (R10185, EC 2.7.8.37). Catalysed by alpha-D-ribose 1-methylphosphonate 5-triphosphate synthase subunit PhnL: phnL (GJW-30_1_01647); alpha-D-ribose 1-methylphosphonate 5-triphosphate synthase subunit PhnI: phnI (GJW-30_1_01644); alpha-D-ribose 1-methylphosphonate 5-triphosphate synthase subunit PhnH: phnH (GJW-30_1_01643); alpha-D-ribose 1-methylphosphonate 5-triphosphate synthase subunit PhnG: phnG (GJW-30_1_01642).
* alpha-D-Ribose 1-methylphosphonate 5-triphosphate => alpha-D-Ribose 1-methylphosphonate 5-phosphate. alpha-D-Ribose 1-methylphosphonate 5-triphosphate + H2O <=> alpha-D-Ribose 1-methylphosphonate 5-phosphate + Diphosphate (R10186, EC 3.6.1.63). Catalysed by alpha-D-ribose 1-methylphosphonate 5-triphosphate diphosphatase: phnM (GJW-30_1_01648).
* alpha-D-Ribose 1-methylphosphonate 5-phosphate => Methane + alpha-D-Ribose 1,2-cyclic phosphate 5-phosphate. alpha-D-Ribose 1-methylphosphonate 5-phosphate + S-Adenosyl-L-methionine + Reduced acceptor <=> alpha-D-Ribose 1,2-cyclic phosphate 5-phosphate + Methane + L-Methionine + 5'-Deoxyadenosine + Acceptor (R10204, EC 4.7.1.1). Catalysed by alpha-D-ribose 1-methylphosphonate 5-phosphate C-P lyase: phnJ (GJW-30_1_01645).
* alpha-D-Ribose 1,2-cyclic phosphate 5-phosphate => D-Ribose 1,5-bisphosphate. alpha-D-Ribose 1,2-cyclic phosphate 5-phosphate + H2O <=> D-Ribose 1,5-bisphosphate (R10205, EC 3.1.4.55). Catalysed by phosphoribosyl 1,2-cyclic phosphate phosphodiesterase: GJW-30_1_03011.

This pathway is Phosphonate and phosphinate metabolism - Variibacter gotjawalensis.
KEGG pathway vgo00440
Class: Metabolism > Metabolism of other amino acids

Natural products containing carbon-phosphorous bonds, so-called C-P compounds, are derivatives of phosphonate and phosphinate with substitution of alkyl group for hydrogen of phosphorus-hydrogen bonds. C-P compounds have been found in many organisms, but only protists and bacteria, mostly Actinobacteria, have biosynthetic capacity. A common reaction in the biosynthetic pathway is C-P bond forming reaction from phosphoenolpyruvate (PEP) to phosphonopyruvate (PnPy) catalyzed by PEP phosphomutase. 2-Aminoethylphosphonate (AEP) is the most abundant C-P compound in the natural world. AEP derivatives include phosphonoprotein, phosphonoglycan, and phosphonolipid. Other known C-P compounds are bioactive substances used in medicine (antibiotics) and agriculture (herbicide) such as fosfomycin, FR-33289, rhizocticin, and bialaphos.
